A KEGG organism pathway
Organism: Polymorphospora rubra (Prokaryotes > Bacteria > Actinomycetota > Polymorphospora)
Projected from a reference pathway through KEGG orthologs, so not all of it need apply to this organism.

[Reaction sequence 1]
(1) 5-Phospho-alpha-D-ribose 1-diphosphate <=> 1-(5-Phospho-D-ribosyl)-ATP. 1-(5-Phospho-D-ribosyl)-ATP + Diphosphate <=> ATP + 5-Phospho-alpha-D-ribose 1-diphosphate (R01071, EC 2.4.2.17). Catalysed by ATP phosphoribosyltransferase: hisG (Prubr_49340).
(2) 1-(5-Phospho-D-ribosyl)-ATP => Phosphoribosyl-AMP. 1-(5-Phospho-D-ribosyl)-ATP + H2O <=> Phosphoribosyl-AMP + Diphosphate (R04035, EC 3.6.1.31). Catalysed by phosphoribosyl-ATP pyrophosphohydrolase: hisE (Prubr_49330).
(3) Phosphoribosyl-AMP => 5-(5-Phospho-D-ribosylaminoformimino)-1-(5-phosphoribosyl)-imidazole-4-carboxamide. Phosphoribosyl-AMP + H2O <=> 5-(5-Phospho-D-ribosylaminoformimino)-1-(5-phosphoribosyl)-imidazole-4-carboxamide (R04037, EC 3.5.4.19). Catalysed by phosphoribosyl-AMP cyclohydrolase: Prubr_03370.
(4) 5-(5-Phospho-D-ribosylaminoformimino)-1-(5-phosphoribosyl)-imidazole-4-carboxamide <=> N-(5'-Phospho-D-1'-ribulosylformimino)-5-amino-1-(5''-phospho-D-ribosyl)-4-imidazolecarboxamide (R04640, EC 5.3.1.16). Catalysed by phosphoribosyl isomerase A: hisA (Prubr_03590).
(5) N-(5'-Phospho-D-1'-ribulosylformimino)-5-amino-1-(5''-phospho-D-ribosyl)-4-imidazolecarboxamide => D-erythro-1-(Imidazol-4-yl)glycerol 3-phosphate. N-(5'-Phospho-D-1'-ribulosylformimino)-5-amino-1-(5''-phospho-D-ribosyl)-4-imidazolecarboxamide + L-Glutamine <=> D-erythro-1-(Imidazol-4-yl)glycerol 3-phosphate + 1-(5'-Phosphoribosyl)-5-amino-4-imidazolecarboxamide + L-Glutamate (R04558, EC 4.3.2.10). Catalysed by imidazole glycerol-phosphate synthase subunit HisF: hisF (Prubr_03570); imidazole glycerol-phosphate synthase subunit HisH: hisH (Prubr_03610).
(6) D-erythro-1-(Imidazol-4-yl)glycerol 3-phosphate => 3-(Imidazol-4-yl)-2-oxopropyl phosphate. D-erythro-1-(Imidazol-4-yl)glycerol 3-phosphate <=> 3-(Imidazol-4-yl)-2-oxopropyl phosphate + H2O (R03457, EC 4.2.1.19). Catalysed by imidazoleglycerol-phosphate dehydratase: hisB (Prubr_03630).
(7) 3-(Imidazol-4-yl)-2-oxopropyl phosphate <=> L-Histidinol phosphate. L-Histidinol phosphate + 2-Oxoglutarate <=> 3-(Imidazol-4-yl)-2-oxopropyl phosphate + L-Glutamate (R03243, EC 2.6.1.9). Catalysed by histidinol-phosphate aminotransferase: hisC (Prubr_03640), Prubr_09100, pat_1 (Prubr_30390), pat_2 (Prubr_63390), pat_3 (Prubr_63990).
(8) L-Histidinol phosphate => L-Histidinol. L-Histidinol phosphate + H2O <=> L-Histidinol + Orthophosphate (R03013, EC 3.1.3.15). Catalysed by histidinol-phosphatase: hisN (Prubr_35440).
(9) L-Histidinol => L-Histidinal. L-Histidinol + NAD+ <=> L-Histidinal + NADH + H+ (R03012, EC 1.1.1.23). Catalysed by histidinol dehydrogenase: hisD (Prubr_03650).
(10) L-Histidinal => L-Histidine. L-Histidinal + H2O + NAD+ <=> L-Histidine + NADH + H+ (R01163, EC 1.1.1.23). Catalysed by histidinol dehydrogenase: hisD.

[Reaction sequence 2 (genes listed for only part of it)]
(1) L-Histidine => Urocanate. L-Histidine <=> Urocanate + Ammonia (R01168, EC 4.3.1.3). Catalysed by histidine ammonia-lyase: hutH (Prubr_12200).
(2) Urocanate => 4-Imidazolone-5-propanoate. 4-Imidazolone-5-propanoate <=> Urocanate + H2O (R02914, EC 4.2.1.49). Catalysed by urocanate hydratase: hutU (Prubr_12150).
(3) 4-Imidazolone-5-propanoate => N-Formimino-L-glutamate. 4-Imidazolone-5-propanoate + H2O <=> N-Formimino-L-glutamate (R02288, EC 3.5.2.7). Catalysed by imidazolonepropionase: hutI (Prubr_12190).
(4) N-Formimino-L-glutamate => N-Formyl-L-glutamate. Reaction R02286. No gene is listed for this step.
(5) N-Formyl-L-glutamate => L-Glutamate. Reaction R00525. No gene is listed for this step.

[Further reactions]
Imidazole-4-acetaldehyde => Imidazole-4-acetate. Imidazole-4-acetaldehyde + NAD+ + H2O <=> Imidazole-4-acetate + NADH + H+ (R04065, EC 1.2.1.3). Catalysed by aldehyde dehydrogenase (NAD+): Prubr_33800, Prubr_52160.

[Compounds on the reference map, across all species]
L-Glutamate; 2-Oxoglutarate; L-Aspartate; 5-Phospho-alpha-D-ribose 1-diphosphate; L-Histidine; Carnosine; Histamine; N-Formimino-L-glutamate; Urocanate; L-Histidinol; N-Formyl-L-aspartate; N-Formyl-L-glutamate; L-Histidinol phosphate; N(pi)-Methyl-L-histidine; beta-Alanyl-N(pi)-methyl-L-histidine; 3-(Imidazol-4-yl)-2-oxopropyl phosphate; L-Histidinal; 1-(5-Phospho-D-ribosyl)-ATP; Phosphoribosyl-AMP; Imidazole-4-acetate; Imidazol-5-yl-pyruvate; N-Formimino-L-aspartate; 4-Imidazolone-5-propanoate; 1-(5-Phosphoribosyl)imidazole-4-acetate; D-erythro-1-(Imidazol-4-yl)glycerol 3-phosphate; 1-(5'-Phosphoribosyl)-5-amino-4-imidazolecarboxamide; 5-(5-Phospho-D-ribosylaminoformimino)-1-(5-phosphoribosyl)-imidazole-4-carboxamide; N-(5'-Phospho-D-1'-ribulosylformimino)-5-amino-1-(5''-phospho-D-ribosyl)-4-imidazolecarboxamide; N-Methylhistamine; Imidazole-4-acetaldehyde; (1-Ribosylimidazole)-4-acetate; 4-Imidazolone-5-acetate; 4-(beta-Acetylaminoethyl)imidazole; Hydantoin-5-propionate; Imidazole lactate; Ergothioneine; Thiourocanic acid; 4-Oxoglutaramate; Hercynine; Methylimidazole acetaldehyde; Methylimidazoleacetic acid; N-Carbamyl-L-glutamate; Isoglutamine; Formylisoglutamine; Dihydrourocanate; S-(Hercyn-2-yl)-L-cysteine S-oxide; gamma-L-Glutamyl-S-(hercyn-2-yl)-L-cysteine S-oxide

The pathway described above: Histidine metabolism - Polymorphospora rubra
KEGG pathway pry00340
Class: Metabolism > Amino acid metabolism

[Modules complete in this genome]
Histidine biosynthesis, PRPP => histidine (M00026)

[Related pathways]
Pentose phosphate pathway; Purine metabolism; Alanine, aspartate and glutamate metabolism
